L-asparagine biosynthesis in Pediococcus acidilactici DSM 20284

Class: Amino-acid biosynthesis. Proteins placed by automatic annotation (unreviewed entries).

Sub-pathway: L-asparagine from L-aspartate (ammonia route)
Step 1 of 1: aspartate--ammonia ligase (EC 6.3.1.1). Genes: asnA (HMPREF0623_1823, E0NIJ2)
  L-aspartate + NH4(+) + ATP = L-asparagine + AMP + diphosphate + H(+) [RHEA:11372]
